Protoheme biosynthesis in Cephalotus follicularis

Class: Porphyrin-containing compound metabolism. Proteins placed by automatic annotation (unreviewed entries).

Sub-pathway: protoheme from protoporphyrin-IX
Step 1 of 1: protoporphyrin ferrochelatase (EC 4.98.1.1). Genes: CFOL_v3_08545 (A0A1Q3BAJ6), CFOL_v3_11417 (A0A1Q3BJ74)
  heme b + 2 H(+) = protoporphyrin IX + Fe(2+) [RHEA:22584]
